Organism: Aspergillus fumigatus A1163. Proteins placed by automatic annotation (unreviewed entries).

Sub-pathway: FMN from riboflavin (ATP route)
Step 1 of 1: riboflavin kinase (EC 2.7.1.26). Genes: AFUB_022850 (B0XVV0)
  riboflavin + ATP = FMN + ADP + H(+) [RHEA:14357]

Pathway: FMN biosynthesis (cofactor biosynthesis) in Aspergillus fumigatus A1163.
